Lipoprotein biosynthesis (N-acyl transfer) in Micromonospora coxensis

Class: Protein modification. Proteins placed by automatic annotation (unreviewed entries).

Member: apolipoprotein N-acyltransferase (EC 2.3.1.269). Genes: lnt (GA0070614_0143, A0A1C5GN31)
  N-terminal S-1,2-diacyl-sn-glyceryl-L-cysteinyl-[lipoprotein] + a glycerophospholipid = N-acyl-S-1,2-diacyl-sn-glyceryl-L-cysteinyl-[lipoprotein] + a 2-acyl-sn-glycero-3-phospholipid + H(+) [RHEA:48228]
